A KEGG organism pathway
Organism: Actinosynnema mirum (Prokaryotes > Bacteria > Actinomycetota > Actinosynnema)
Projected from a reference pathway through KEGG orthologs, so not all of it need apply to this organism.

Genes
Amir_5532: DNA polymerase I [K02335; EC 2.7.7.7]
Amir_0851: UvrD/REP helicase [K03657; EC 5.6.2.4]
Amir_0928: UvrD/REP helicase [K03657; EC 5.6.2.4]
Amir_5483: excinuclease ABC subunit A [K03701]
Amir_5516: excinuclease ABC subunit B [K03702]
Amir_5206: excinuclease ABC subunit C [K03703]
Amir_0665: transcription-repair coupling factor (superfamily II helicase) [K03723; EC 5.6.2.4]
Amir_0453: DNA excision repair protein ERCC-3 [K10843; EC 5.6.2.4]

The pathway described above: Nucleotide excision repair - Actinosynnema mirum
KEGG pathway ami03420
Class: Genetic Information Processing > Replication and repair
